Organism: Deinococcus cellulosilyticus NBRC 106333 = KACC 11606. Proteins placed by automatic annotation (unreviewed entries).

Sub-pathway: acetyl-CoA from acetate
Step 1 of 2: acetate kinase (EC 2.7.2.1). Genes: ackA (DC3_17930, A0A511N130)
  acetate + ATP = acetyl phosphate + ADP [RHEA:11352]
Step 2 of 2: phosphate acetyltransferase (EC 2.3.1.8). Genes: pta (DC3_17940, A0A511N016)
  acetyl-CoA + phosphate = acetyl phosphate + CoA [RHEA:19521]

Pathway: acetyl-CoA biosynthesis (metabolic intermediate biosynthesis) in Deinococcus cellulosilyticus NBRC 106333 = KACC 11606.
